Metabolism of steroids

Organism: Mus musculus
Source: Reactome R-MMU-8957322; GO: steroid metabolic process (GO:0008202)

Inferred computationally, by protein orthology, from the curated human pathway; names of forms and residue numbers follow that pathway's proteins.

PMID: 18974038, 15583024, 15951480, 12543708, 1390320

Parent pathway: Metabolism of lipids
Sub-pathways:
- Bile acid and bile salt metabolism
- Metabolism of steroid hormones
- Regulation of cholesterol biosynthesis by SREBP (SREBF)
- Vitamin D (calciferol) metabolism
- Cholesterol biosynthesis

Genes (sub-pathways included) (131): Abcb11, Abcc3, Acat2, Acot8, Acox2, Akr1b1, Akr1b10, Akr1b7, Akr1b8, Akr1c12, Akr1c13, Akr1c14, Akr1c18, Akr1c19, Akr1c20, Akr1c21, Akr1c6, Akr1cl, Akr1d1, Alb, Amacr, Arv1, Baat, Cga, Ch25h, Cyp11a1, Cyp11b1, Cyp11b2, Cyp17a1, Cyp19a1, Cyp21a1, Cyp24a1, Cyp27a1, Cyp27b1, Cyp2r1, Cyp39a1, Cyp46a1, Cyp51, Cyp7a1, Cyp7b1, Cyp8b1, Dhcr24, Dhcr7, Ebp, Fabp6, Fdft1, Fdps, Fdx1, Fdx2, Fdxr, Gc, Ggps1, Hmgcr, Hmgcs1, Hsd11b1, Hsd11b2, Hsd17b1, Hsd17b11, Hsd17b12, Hsd17b14, Hsd17b2, Hsd17b3, Hsd17b4, Hsd17b7, Hsd3b1, Hsd3b2, Hsd3b3, Hsd3b4, Hsd3b5, Hsd3b6, Hsd3b7, Hsd3b9, Idi1, Idi2, Kpnb1, Lbr, Lhb, Lss, Mbtps1, Mbtps2, Msmo1, Mvd, Mvk, Ncoa1, Ncoa2, Nr1h4, Nsdhl, Osbp, Osbpl1a, Osbpl2, Osbpl3, Osbpl6, Osbpl7, Osbpl9, Pias4, Plpp6, Pmvk, Pomc, Ran, Rxra, Sc5d, Scap, Scp2, Serpina6, Slc10a1, Slc10a2, Slc27a2, Slc27a5, Slc51a, Slc51b, Slco1a4, Slco1b2, Sqle, Srd5a1, Srd5a2, Srd5a3, Srebf1, Srebf2, Star, Stard3, Stard3nl, Stard4, Stard5, Stard6, Sts, Sumo2, Tm7sf2, Tspo, Tspoap1, Ube2i, Vdr